MapMan bin: Cell cycle organisation > mitosis and meiosis > chromosome segregation > kinetochore proteins
Species: Brassica napus
Database: MapMan bin assignment (PLAZA 5.0)
Identifier: 13.3.2.3
Parent bin: Cell cycle organisation > mitosis and meiosis > chromosome segregation
Child terms with annotated genes: Cell cycle organisation > mitosis and meiosis > chromosome segregation > kinetochore proteins > kinetochore assembly protein (CENP-C) (2); Cell cycle organisation > mitosis and meiosis > chromosome segregation > kinetochore proteins > NDC80 outer kinetochore complex (27); Cell cycle organisation > mitosis and meiosis > chromosome segregation > kinetochore proteins > center kinetochore protein (Mis12) (2)

Cell cycle organisation > mitosis and meiosis > chromosome segregation > kinetochore proteins > kinetochore assembly protein (CENP-C) (2):
- A06p11680
- C05p13810

Cell cycle organisation > mitosis and meiosis > chromosome segregation > kinetochore proteins > NDC80 outer kinetochore complex (27):
A02p28890, A03p21620, A03p36320, A03p36330, A03p61420, A03p65180, A03p65190, A05p35200, A05p35220, A06p19470, A06p27500, A06p35970, A07p04740, A07p22210, A09p47580, BNapus_Darmor_BZH_scaffold_167p00190, C03p25600, C03p43950, C03p54850, C03p66610, C04p25630, C05p50930, C06p22270, C08p23230, C08p29780,
C09p21930, C09p21940

Cell cycle organisation > mitosis and meiosis > chromosome segregation > kinetochore proteins > center kinetochore protein (Mis12) (2):
- A04p09730
- C04p43230
